Protein export - Bradyrhizobium daqingense
KEGG pathway bdg03060
Organism: Bradyrhizobium daqingense (Prokaryotes > Bacteria > Alphaproteobacteria > Bradyrhizobium)
Projected from a reference pathway through KEGG orthologs, so not all of it need apply to this organism.
Only part of this genome's gene assignments is listed here.
Class: Genetic Information Processing > Folding, sorting and degradation

The protein export is the active transport of proteins from the cytoplasm to the exterior of the cell, or to the periplasmic compartment in Gram-negative bacteria. The sec dependent pathway is the general protein export system that transports newly synthesized proteins into or across the cell membrane. The translocation channel is formed from a conserved trimeric membrane protein complex, called the Sec61/SecY complex. The twin-arginine translocation (Tat) pathway is another protein transport system that transports folded proteins in bacteria, archaea, and chloroplasts. Many Tat systems comprise three functionally different membrane proteins, TatA, TatB, and TatC, but TatA and TatE seem to have overlapping functions, with TatA having by far the more important role.

Genes
* ffs (LPJ38_08035): signal recognition particle 4.5S RNA [K01983]
* secA (LPJ38_06225): preprotein translocase subunit SecA [K03070; EC 7.4.2.8]
* secB (LPJ38_04385): protein-export chaperone SecB [K03071]
* secD (LPJ38_25515): protein translocase subunit SecD [K03072]
* LPJ38_30660: preprotein translocase subunit SecD [K03072]
* secE (LPJ38_28670): preprotein translocase subunit SecE [K03073]
* secF (LPJ38_25510): protein translocase subunit SecF [K03074]
* secG (LPJ38_25805): preprotein translocase subunit SecG [K03075]
* secY (LPJ38_28485): preprotein translocase subunit SecY [K03076]
* lepB (LPJ38_01385): signal peptidase I [K03100; EC 3.4.21.89]
* lepB (LPJ38_27350): signal peptidase I [K03100; EC 3.4.21.89]
* lepB (LPJ38_30320): signal peptidase I [K03100; EC 3.4.21.89]
* lspA (LPJ38_10545): signal peptidase II [K03101; EC 3.4.23.36]
* ffh (LPJ38_05145): signal recognition particle protein [K03106; EC 3.6.5.4]
* ftsY (LPJ38_05185): signal recognition particle-docking protein FtsY [K03110]
* LPJ38_25570: twin-arginine translocase TatA/TatE family subunit [K03116]
* tatB (LPJ38_25565): Sec-independent protein translocase protein TatB [K03117]
* tatC (LPJ38_25560): twin-arginine translocase subunit TatC [K03118]
* yajC (LPJ38_25520): preprotein translocase subunit YajC [K03210]
* yidC (LPJ38_08125): membrane protein insertase YidC [K03217]
